Organism: Mus musculus (translated from human by orthology)
Evidence: text mining, prediction, high-throughput screens or automatic expansion of pathway diagrams; not curated as such by hand

Text-mined or predicted regulation:
- Transcription factors without a cited paper, each regulates transcription of [this gene product]: Cebpa, Ctcf, Egr1, Foxa1, Hnf4a, Mitf, Stat1, Tfap2c [PAZAR, DoRothEA confidence D]; Glyr1, Snapc4 [ReMap, DoRothEA confidence D]; Myc, Sin3a [ENCODE-proximal]

Target: Urb1
Identifier: E9PU96